S-adenosyl-L-methionine biosynthesis in Rhodoferax sediminis

Class: Amino-acid biosynthesis. Proteins placed by automatic annotation (unreviewed entries).

Sub-pathway: S-adenosyl-L-methionine from L-methionine
Step 1 of 1: methionine adenosyltransferase (EC 2.5.1.6). Genes: metK (EUB48_03720, A0A515D7V2)
  L-methionine + ATP + H2O = S-adenosyl-L-methionine + phosphate + diphosphate [RHEA:21080]
